# Pag.A10G002432.8.v3.1
Organism: Populus alba x Populus glandulosa

Receptors in cell-cell communication lists:
1. Pag.A11G000792.1.v3.1: listed by PlantPhoneDB; from orthologs